Organism: Pseudohongiella spirulinae KCTC 32221, genome GCF_001444425.1 (Gammaproteobacteria); 10 of 11 orthologous groups of one pathway present.

- PrsA, Phosphoribosylpyrophosphate synthetase (COG0462; EC 2.7.6.1): PS2015_RS01665 (WP_058020537.1, 295 aa), PS2015_RS03755 (WP_237113369.1, 318 aa)
- HisG, ATP phosphoribosyltransferase (COG0040; EC 2.4.2.17): PS2015_RS11660 (WP_058022400.1, 218 aa)
- HisI2, Phosphoribosyl-ATP pyrophosphohydrolase (COG0140; EC 3.6.1.31): PS2015_RS02475 (WP_058020678.1, 110 aa)
- HisI1, Phosphoribosyl-AMP cyclohydrolase (COG0139; EC 3.5.4.19): PS2015_RS02480 (WP_058020679.1, 144 aa)
- HisA, Phosphoribosylformimino-5-aminoimidazole carboxamide ribonucleotide (ProFAR) isomerase (COG0106; EC 5.3.1.16): PS2015_RS02265 (WP_058020640.1, 247 aa)
- HisF, Imidazole glycerol-phosphate, synthase subunit (COG0107; EC 4.3.2.10): PS2015_RS02270 (WP_058020641.1, 257 aa)
- HisH, Imidazole glycerol-phosphate synthase, glutamine amidotransferase subunit (COG0118; EC 4.3.2.10): PS2015_RS02260 (WP_058020639.1, 217 aa)
- HisB2, Imidazole glycerol-phosphate dehydratase (COG0131; EC 4.2.1.19): PS2015_RS02255 (WP_058020638.1, 201 aa)
- HisB1/GmhB, Histidinol phosphatase, HAD superfamily (COG0241; EC 3.1.3.15): PS2015_RS00030 (WP_058023059.1, 195 aa)
- HisD, Histidinol dehydrogenase (COG0141; EC 1.1.1.23): PS2015_RS11655 (WP_058022399.1, 444 aa)
Not found in this genome: HIS2 (COG1387)

Pathway or system: Histidine biosynthesis.
